Organism: Carpinus fangiana
Source: MapMan bin assignment (PLAZA 5.0)

Rhamnosyltransferase (4):
Cfa007700, Cfa008935, Cfa017743, Cfa008844

1,5-alpha-arabinosyltransferase (1):
Cfa000702

Beta-1,4-galactosyltransferase (2):
Cfa001160, Cfa014162

MapMan bin: Cell wall organisation > pectin > rhamnogalacturonan I > biosynthesis
Identifier: 21.3.2.1
Parent bin: Cell wall organisation > pectin > rhamnogalacturonan I
Child terms with annotated genes: Cell wall organisation > pectin > rhamnogalacturonan I > biosynthesis > rhamnosyltransferase (4); Cell wall organisation > pectin > rhamnogalacturonan I > biosynthesis > 1,5-alpha-arabinosyltransferase (1); Cell wall organisation > pectin > rhamnogalacturonan I > biosynthesis > beta-1,4-galactosyltransferase (2)
